# Cysteine and methionine metabolism - Actinomyces lilanjuaniae
KEGG pathway alil00270
Organism: Actinomyces lilanjuaniae (Prokaryotes > Bacteria > Actinomycetota > Actinomyces)
The steps and any description are KEGG's general ones. This genome's genes are matched to them by orthology.
Class: Metabolism > Amino acid metabolism

Cysteine and methionine are sulfur-containing amino acids. Cysteine is synthesized from serine through different pathways in different organism groups. In bacteria and plants, cysteine is converted from serine (via acetylserine) by transfer of hydrogen sulfide. In animals, methionine-derived homocysteine is used as sulfur source and its condensation product with serine (cystathionine) is converted to cysteine. Cysteine is metabolized to pyruvate in multiple routes. Methionine is an essential amino acid, which animals cannot synthesize. In bacteria and plants, methionine is synthesized from aspartate. S-Adenosylmethionine (SAM), synthesized from methionine and ATP, is a methyl group donor in many important transfer reactions including DNA methylation for regulation of gene expression. SAM may also be used to regenerate methionine in the methionine salvage pathway.

Methionine biosynthesis, aspartate => homoserine => methionine (module M00017, partly present)
1) L-Aspartate => 4-Phospho-L-aspartate. Reaction R00480. No gene is listed for this step.
2) 4-Phospho-L-aspartate => L-Aspartate 4-semialdehyde. L-Aspartate 4-semialdehyde + Orthophosphate + NADP+ <=> 4-Phospho-L-aspartate + NADPH + H+ (R02291, EC 1.2.1.11). Catalysed by aspartate-semialdehyde dehydrogenase: D5R93_00835.
3) L-Aspartate 4-semialdehyde <=> L-Homoserine. L-Homoserine + NAD+ <=> L-Aspartate 4-semialdehyde + NADH + H+ (R01773, EC 1.1.1.3). Catalysed by homoserine dehydrogenase: D5R93_03800. Alternatively: L-Homoserine + NADP+ <=> L-Aspartate 4-semialdehyde + NADPH + H+ (R01775, EC 1.1.1.3). Catalysed by homoserine dehydrogenase: D5R93_03800.
4) L-Homoserine <=> O-Succinyl-L-homoserine. Succinyl-CoA + L-Homoserine <=> CoA + O-Succinyl-L-homoserine (R01777, EC 2.3.1.46). Catalysed by homoserine O-acetyltransferase/O-succinyltransferase: D5R93_02530.
5) O-Succinyl-L-homoserine => L-Cystathionine. Reaction R03260. No gene is listed for this step.
6) From the product of step 3: L-Homoserine => O-Phospho-L-homoserine. ATP + L-Homoserine <=> ADP + O-Phospho-L-homoserine (R01771, EC 2.7.1.39). Catalysed by homoserine kinase: D5R93_03805.
7) O-Phospho-L-homoserine => L-Cystathionine. Reaction R13363. No gene is listed for this step.
8) L-Cystathionine => L-Homocysteine. Reaction R01286. No gene is listed for this step.
9) L-Homocysteine => L-Methionine. 5-Methyltetrahydropteroyltri-L-glutamate + L-Homocysteine <=> Tetrahydropteroyltri-L-glutamate + L-Methionine (R04405, EC 2.1.1.14). Catalysed by 5-methyltetrahydropteroyltriglutamate--homocysteine methyltransferase: D5R93_01440.

Cysteine biosynthesis, methionine => cysteine (module M00609, partly present)
1) L-Methionine => S-Adenosyl-L-methionine. Orthophosphate + Diphosphate + S-Adenosyl-L-methionine <=> ATP + L-Methionine + H2O (R00177, EC 2.5.1.6). Catalysed by S-adenosylmethionine synthetase: D5R93_06455.
2) S-Adenosyl-L-methionine => S-Adenosyl-L-homocysteine. Reaction R10404. No gene is listed for this step.
3) S-Adenosyl-L-homocysteine => S-Ribosyl-L-homocysteine. S-Adenosyl-L-homocysteine + H2O <=> S-Ribosyl-L-homocysteine + Adenine (R00194, EC 3.2.2.9). Catalysed by adenosylhomocysteine nucleosidase: mtnN (D5R93_00140).
4) S-Ribosyl-L-homocysteine => L-Homocysteine. S-Ribosyl-L-homocysteine <=> (S)-4,5-Dihydroxypentane-2,3-dione + L-Homocysteine (R01291, EC 4.4.1.21). Catalysed by S-ribosylhomocysteine lyase: D5R93_00155.
5) L-Homocysteine => L-Cystathionine. Reaction R10305. No gene is listed for this step.
6) L-Cystathionine <=> L-Cysteine. Reaction R01001. No gene is listed for this step.

Further reactions
  5'-Methylthioadenosine => 5-Methylthio-D-ribose. 5'-Methylthioadenosine + H2O <=> Adenine + 5-Methylthio-D-ribose (R01401, EC 3.2.2.9). Catalysed by adenosylhomocysteine nucleosidase: mtnN.
  5'-Methylthioadenosine => S-Methyl-5-thio-D-ribose 1-phosphate. 5'-Methylthioadenosine + Orthophosphate <=> Adenine + S-Methyl-5-thio-D-ribose 1-phosphate (R01402, EC 2.4.2.28). Catalysed by purine-nucleoside/S-methyl-5'-thioadenosine phosphorylase / adenosine deaminase: D5R93_05160.
  S-Adenosyl-L-methionine => S-Adenosyl-L-homocysteine. S-Adenosyl-L-methionine + DNA cytosine <=> S-Adenosyl-L-homocysteine + 5-Methylcytosine in DNA (R04858, EC 2.1.1.37). Catalysed by DNA (cytosine-5)-methyltransferase 1: D5R93_00790, D5R93_01275.
  O-Acetyl-L-serine + Hydrogen sulfide => L-Cysteine. O-Acetyl-L-serine + Hydrogen sulfide <=> L-Cysteine + Acetate (R00897, EC 2.5.1.47). Catalysed by cysteine synthase: cysK (D5R93_04390).
  Methanethiol => L-Methionine. O-Acetyl-L-homoserine + Methanethiol <=> L-Methionine + Acetate (R00651, EC 2.5.1.49). Catalysed by O-acetylhomoserine (thiol)-lyase: D5R93_02535.
  L-Homoserine => O-Acetyl-L-homoserine. Acetyl-CoA + L-Homoserine <=> CoA + O-Acetyl-L-homoserine (R01776, EC 2.3.1.31). Catalysed by homoserine O-acetyltransferase/O-succinyltransferase: D5R93_02530.
  O-Acetyl-L-homoserine => L-Homocysteine. O-Acetyl-L-homoserine + Hydrogen sulfide <=> L-Homocysteine + Acetate (R01287, EC 2.5.1.49). Catalysed by O-acetylhomoserine (thiol)-lyase: D5R93_02535.
  O-Acetyl-L-homoserine => L-Homocysteine. O-Acetyl-L-homoserine + Thiosulfate + Thioredoxin + H+ <=> L-Homocysteine + Sulfite + Thioredoxin disulfide + Acetate (R02026). Catalysed by O-acetylhomoserine (thiol)-lyase: D5R93_02535.
  2-Oxobutanoate <=> (S)-2-Aminobutanoate. (S)-2-Aminobutanoate + 2-Oxoglutarate <=> 2-Oxobutanoate + L-Glutamate (R10991, EC 2.6.1.42). Catalysed by branched-chain amino acid aminotransferase: D5R93_09030.
  (S)-2-Aminobutanoate => gamma-L-Glutamyl-L-2-aminobutyrate. ATP + L-Glutamate + (S)-2-Aminobutanoate <=> ADP + Orthophosphate + gamma-L-Glutamyl-L-2-aminobutyrate (R10993, EC 6.3.2.2). Catalysed by glutamate---cysteine ligase: D5R93_06740.
  3-Sulfino-L-alanine => 3-Sulfinylpyruvate. 3-Sulfino-L-alanine + 2-Oxoglutarate <=> 3-Sulfinylpyruvate + L-Glutamate (R02619, EC 2.6.1.1). Catalysed by aspartate aminotransferase: D5R93_03070.
  Mercaptopyruvate => 3-Mercaptolactate. 3-Mercaptolactate + NAD+ <=> Mercaptopyruvate + NADH + H+ (R03104, EC 1.1.1.27). Catalysed by L-lactate dehydrogenase: D5R93_08445.
  L-Cysteine <=> Mercaptopyruvate. L-Cysteine + 2-Oxoglutarate <=> Mercaptopyruvate + Glutamate (R00896, EC 2.6.1.1). Catalysed by aspartate aminotransferase: D5R93_03070.
  L-Cysteate <=> 3-Sulfopyruvate. L-Cysteate + 2-Oxoglutarate <=> 3-Sulfopyruvate + L-Glutamate (R02433, EC 2.6.1.1). Catalysed by aspartate aminotransferase: D5R93_03070.
  O-Phospho-L-serine <=> 3-Phosphonooxypyruvate. O-Phospho-L-serine + 2-Oxoglutarate <=> 3-Phosphonooxypyruvate + L-Glutamate (R04173, EC 2.6.1.52). Catalysed by phosphoserine aminotransferase: serC (D5R93_12850).
  3-Phosphonooxypyruvate <=> 3-Phospho-D-glycerate. 3-Phospho-D-glycerate + NAD+ <=> 3-Phosphonooxypyruvate + NADH + H+ (R01513, EC 1.1.1.95). Catalysed by D-3-phosphoglycerate dehydrogenase / 2-oxoglutarate reductase: D5R93_12845.
  O-Phospho-L-serine => L-Cysteine. O-Phospho-L-serine + Hydrogen sulfide <=> L-Cysteine + Orthophosphate (R07274, EC 2.5.1.47). Catalysed by cysteine synthase: cysK.
  (2R)-3-Sulfolactate <=> 3-Sulfopyruvate. (2R)-3-Sulfolactate + NAD+ <=> 3-Sulfopyruvate + NADH + H+ (R07136, EC 1.1.1.37). Catalysed by malate dehydrogenase: D5R93_04065.

Compounds on the reference map, across all species
S-Adenosyl-L-methionine; S-Adenosyl-L-homocysteine; Pyruvate; L-Alanine; L-Aspartate; Glutathione; Sulfate; L-Serine; L-Methionine; Sulfite; L-Cysteine; 2-Oxobutanoate; L-Homocysteine; 5'-Methylthioadenosine; 3-Phospho-D-glycerate; L-Homoserine; Hydrogen sulfide; Methanethiol; L-Aspartate 4-semialdehyde; L-Cystine; L-Cysteate; 3-Sulfino-L-alanine; D-Cysteine; Mercaptopyruvate; O-Acetyl-L-serine; O-Phospho-L-serine; O-Acetyl-L-homoserine; O-Phospho-L-homoserine; O-Succinyl-L-homoserine; S-Adenosylmethioninamine; 4-Methylthio-2-oxobutanoic acid; 1-Aminocyclopropane-1-carboxylate; L-Homocystine; Thiocysteine; Dehydroalanine; L-Cystathionine; (S)-2-Aminobutanoate; L-Methionine S-oxide; 4-Phospho-L-aspartate; 5-Methylthio-D-ribose; N-Formylmethionine; 3-Phosphonooxypyruvate; S-Inosyl-L-homocysteine; S-Ribosyl-L-homocysteine; S-Methyl-5-thio-D-ribose 1-phosphate; S-Methyl-5-thio-D-ribulose 1-phosphate; Nicotianamine; Aminoacyl-L-methionine; S-Glutathionyl-L-cysteine; 3-Sulfinylpyruvate; 3-Sulfopyruvate; 3-Mercaptolactate; S-Sulfo-L-cysteine; Ethylene; 3-(Methylthio)propanoate; Sulfur dioxide; 1-Deoxy-D-xylulose 5-phosphate; HSO3-; (S)-3-Sulfolactate; (2R)-3-Sulfolactate; 1,2-Dihydroxy-5-(methylthio)pent-1-en-3-one; 2,3-Diketo-5-methylthiopentyl-1-phosphate; 2-Hydroxy-3-keto-5-methylthiopentenyl-1-phosphate; N-Acyl-L-homoserine lactone; 5'-S-Methyl-5'-thioinosine; gamma-L-Glutamyl-L-2-aminobutyrate; Ophthalmate; S-Methyl-1-thio-D-xylulose 5-phosphate

Related pathways
  Glycolysis / Gluconeogenesis; Alanine, aspartate and glutamate metabolism; Glycine, serine and threonine metabolism; Valine, leucine and isoleucine biosynthesis; Taurine and hypotaurine metabolism; Glutathione metabolism; Pyruvate metabolism; Propanoate metabolism; Pantothenate and CoA biosynthesis; Terpenoid backbone biosynthesis; Sulfur metabolism
